Taurine and hypotaurine metabolism - Candidiatus Paracoxiella cheracis
KEGG pathway cchr00430
Organism: Candidiatus Paracoxiella cheracis (Prokaryotes > Bacteria > other Gammaproteobacteria > Paracoxiella)
Projected from a reference pathway through KEGG orthologs, so not all of it need apply to this organism.
Only part of this genome's gene assignments is listed here.
Class: Metabolism > Metabolism of other amino acids

Reactions
- L-Glutamate => 2-Oxoglutarate. L-Glutamate + NAD+ + H2O <=> 2-Oxoglutarate + Ammonia + NADH + H+ (R00243, EC 1.4.1.2). Catalysed by glutamate dehydrogenase: ACJMKR_05225.
- Taurine => 5-L-Glutamyl-taurine. (5-L-Glutamyl)-peptide + Taurine <=> Peptide + 5-L-Glutamyl-taurine (R01687, EC 2.3.2.2). Catalysed by gamma-glutamyltranspeptidase / glutathione hydrolase: ggt (ACJMKR_05390).
- L-Alanine <=> Pyruvate. L-Alanine + NAD+ + H2O <=> Pyruvate + Ammonia + NADH + H+ (R00396, EC 1.4.1.1). Catalysed by alanine dehydrogenase: ald (ACJMKR_07010).
